MapMan bin: Protein modification > phosphorylation > STE protein kinase superfamily > protein kinase (MAP4K)
Species: Solanum tuberosum
Database: MapMan bin assignment (PLAZA 5.0)
Identifier: 18.4.2.3
Parent bin: Protein modification > phosphorylation > STE protein kinase superfamily

Genes assigned to this bin (3):
- LOC102581874 (serine/threonine-protein kinase BLUS1)
- LOC102594058 (serine/threonine-protein kinase 26)
- PGSC0003DMG400028914
